A KEGG organism pathway
Organism: Spirosoma rhododendri (Prokaryotes > Bacteria > Bacteroidota > Spirosoma)
Derived from the reference map by orthology, which does not show that the pathway is active here.

[Reactions]
alpha-D-Ribose 1,2-cyclic phosphate 5-phosphate => D-Ribose 1,5-bisphosphate. alpha-D-Ribose 1,2-cyclic phosphate 5-phosphate + H2O <=> D-Ribose 1,5-bisphosphate (R10205, EC 3.1.4.55). Catalysed by phosphoribosyl 1,2-cyclic phosphate phosphodiesterase: HH216_12570.
N-Monomethyl-2-aminoethylphosphonate => Phosphonoacetaldehyde. N-Monomethyl-2-aminoethylphosphonate + Oxygen + H2O <=> Phosphonoacetaldehyde + Methylamine + Hydrogen peroxide (R13384, EC 1.5.3.27). Catalysed by 2-(methylaminoethyl)phosphonate oxidase: HH216_12640.
(2-Amino-1-hydroxyethyl)phosphonate => Glycine. (2-Amino-1-hydroxyethyl)phosphonate + Oxygen <=> Glycine + Orthophosphate (R10722, EC 1.13.11.78). Catalysed by 2-amino-1-hydroxyethylphosphonate dioxygenase (glycine-forming): HH216_12685.
2-Aminoethylphosphonate => 2-Acetamidoethylphosphonate. Acetyl-CoA + 2-Aminoethylphosphonate <=> 2-Acetamidoethylphosphonate + CoA (R11479, EC 2.3.1.280). Catalysed by (aminoalkyl)phosphonate N-acetyltransferase / [protein]-L-lysine N-acetyltransferase: HH216_00875.
2-Aminoethylphosphonate => Phosphonoacetaldehyde. 2-Aminoethylphosphonate + Oxygen + H2O <=> Phosphonoacetaldehyde + Ammonia + Hydrogen peroxide (R13389, EC 1.5.3.27). Catalysed by 2-(methylaminoethyl)phosphonate oxidase: HH216_12640.

Name of this pathway: Phosphonate and phosphinate metabolism - Spirosoma rhododendri
KEGG pathway srho00440
Class: Metabolism > Metabolism of other amino acids
